Organism: Oryza alta
Source: MapMan bin assignment (PLAZA 5.0)

Genes assigned to this bin (2):
- GWHGAZTO081186
- GWHGAZTO093038

MapMan bin: Lipid metabolism > lipid degradation > fatty acid degradation > alternative beta-oxidation > monofunctionial hydroxyacyl-CoA dehydrogenase
Identifier: 5.7.3.3.2
Parent bin: Lipid metabolism > lipid degradation > fatty acid degradation > alternative beta-oxidation
